Hydrogen sulfide biosynthesis in Glycomyces albidus

Class: Sulfur metabolism. Proteins placed by automatic annotation (unreviewed entries).

Sub-pathway: sulfite from sulfate
Step 2 of 3: adenylyl-sulfate kinase (EC 2.7.1.25). Genes: cysC (GFD30_05605, A0A6L5G5Y1)
  adenosine 5'-phosphosulfate + ATP = 3'-phosphoadenylyl sulfate + ADP + H(+) [RHEA:24152]
